Citrate cycle (TCA cycle) - Geobacillus thermodenitrificans
KEGG pathway gtn00020
Organism: Geobacillus thermodenitrificans (Prokaryotes > Bacteria > Bacilli > Geobacillus)
Projected from a reference pathway through KEGG orthologs, so not all of it need apply to this organism.
Class: Metabolism > Carbohydrate metabolism

The citrate cycle (TCA cycle, Krebs cycle) is an important aerobic pathway for the final steps of the oxidation of carbohydrates and fatty acids. The cycle starts with acetyl-CoA, the activated form of acetate, derived from glycolysis and pyruvate oxidation for carbohydrates and from beta oxidation of fatty acids. The two-carbon acetyl group in acetyl-CoA is transferred to the four-carbon compound of oxaloacetate to form the six-carbon compound of citrate. In a series of reactions two carbons in citrate are oxidized to CO2 and the reaction pathway supplies NADH for use in the oxidative phosphorylation and other metabolic processes. The pathway also supplies important precursor metabolites including 2-oxoglutarate. At the end of the cycle the remaining four-carbon part is transformed back to oxaloacetate. According to the genome sequence data, many organisms seem to lack genes for the full cycle, but contain genes for specific segments.

Citrate cycle (TCA cycle, Krebs cycle) (module M00009, complete in this genome):
1) Acetyl-CoA + Oxaloacetate <=> Citrate. Citrate + CoA <=> Acetyl-CoA + H2O + Oxaloacetate (R00351, EC 2.3.3.1, 2.3.3.5). Catalysed by citrate synthase: GTNG_2660.
2) Citrate <=> Isocitrate. Citrate <=> cis-Aconitate + H2O (R01325, EC 4.2.1.3). Catalysed by aconitate hydratase: GTNG_1206. Then: Isocitrate <=> cis-Aconitate + H2O (R01900, EC 4.2.1.3). Catalysed by aconitate hydratase: GTNG_1206. Alternatively: Citrate <=> Isocitrate (R01324, EC 4.2.1.3). Catalysed by aconitate hydratase: GTNG_1206.
3) Isocitrate => 2-Oxoglutarate. Isocitrate + NADP+ <=> Oxalosuccinate + NADPH + H+ (R01899, EC 1.1.1.42). Catalysed by isocitrate dehydrogenase: GTNG_2659. Then: Oxalosuccinate <=> 2-Oxoglutarate + CO2 (R00268, EC 1.1.1.42). Catalysed by isocitrate dehydrogenase: GTNG_2659. Alternatively: Isocitrate + NADP+ <=> 2-Oxoglutarate + CO2 + NADPH + H+ (R00267, EC 1.1.1.42). Catalysed by isocitrate dehydrogenase: GTNG_2659.
4) 2-Oxoglutarate + Enzyme N6-(lipoyl)lysine => [Dihydrolipoyllysine-residue succinyltransferase] S-succinyldihydrolipoyllysine. 2-Oxoglutarate + Thiamin diphosphate <=> 3-Carboxy-1-hydroxypropyl-ThPP + CO2 (R00621, EC 1.2.4.2). Catalysed by 2-oxoglutarate dehydrogenase E1 component: GTNG_0885. Then: 3-Carboxy-1-hydroxypropyl-ThPP + Enzyme N6-(lipoyl)lysine <=> [Dihydrolipoyllysine-residue succinyltransferase] S-succinyldihydrolipoyllysine + Thiamin diphosphate (R03316, EC 1.2.4.2). Catalysed by 2-oxoglutarate dehydrogenase E1 component: GTNG_0885. Alternatively: 2-Oxoglutarate + Enzyme N6-(lipoyl)lysine <=> [Dihydrolipoyllysine-residue succinyltransferase] S-succinyldihydrolipoyllysine + CO2 (R01700, EC 1.2.4.2). Catalysed by 2-oxoglutarate dehydrogenase E1 component: GTNG_0885.
5) [Dihydrolipoyllysine-residue succinyltransferase] S-succinyldihydrolipoyllysine <=> Succinyl-CoA + Enzyme N6-(dihydrolipoyl)lysine. Succinyl-CoA + Enzyme N6-(dihydrolipoyl)lysine <=> CoA + [Dihydrolipoyllysine-residue succinyltransferase] S-succinyldihydrolipoyllysine (R02570, EC 2.3.1.61). Catalysed by 2-oxoglutarate dehydrogenase E2 component (dihydrolipoamide succinyltransferase): GTNG_0886.
6) Enzyme N6-(dihydrolipoyl)lysine <=> Enzyme N6-(lipoyl)lysine. Enzyme N6-(dihydrolipoyl)lysine + NAD+ <=> Enzyme N6-(lipoyl)lysine + NADH + H+ (R07618, EC 1.8.1.4). Catalysed by dihydrolipoyl dehydrogenase: GTNG_0925, GTNG_2308.
  Alternative to steps 4-5: 2-Oxoglutarate <=> Succinyl-CoA. 2 Reduced ferredoxin + Succinyl-CoA + CO2 + 2 H+ <=> 2 Oxidized ferredoxin + 2-Oxoglutarate + CoA (R01197, EC 1.2.7.11, 1.2.7.3). Catalysed by 2-oxoglutarate/2-oxoacid ferredoxin oxidoreductase subunit alpha: GTNG_1155; 2-oxoglutarate/2-oxoacid ferredoxin oxidoreductase subunit beta: GTNG_1156.
7) Succinyl-CoA <=> Succinate. ATP + Succinate + CoA <=> ADP + Orthophosphate + Succinyl-CoA (R00405, EC 6.2.1.5). Catalysed by succinyl-CoA synthetase alpha subunit: GTNG_1062; succinyl-CoA synthetase beta subunit: GTNG_1061. Alternatively: Succinyl-CoA + Acetate <=> Acetyl-CoA + Succinate (R10343, EC 2.8.3.18). Catalysed by succinyl-CoA:acetate CoA-transferase: GTNG_2784.
8) Succinate <=> Fumarate. Quinone + Succinate <=> Hydroquinone + Fumarate (R02164, EC 1.3.5.1). Catalysed by succinate dehydrogenase flavoprotein subunit: GTNG_2600; succinate dehydrogenase iron-sulfur subunit: GTNG_2599; succinate dehydrogenase cytochrome b subunit: GTNG_2601.
9) Fumarate <=> (S)-Malate. (S)-Malate <=> Fumarate + H2O (R01082, EC 4.2.1.2). Catalysed by fumarate hydratase, class I: GTNG_0398; fumarate hydratase, class II: GTNG_0226.
10) (S)-Malate => Oxaloacetate. (S)-Malate + NAD+ <=> Oxaloacetate + NADH + H+ (R00342, EC 1.1.1.37). Catalysed by malate dehydrogenase: GTNG_2658. Alternatively: (S)-Malate + Quinone <=> Oxaloacetate + Hydroquinone (R00361, EC 1.1.5.4). Catalysed by malate dehydrogenase (quinone): GTNG_1250.

Pyruvate oxidation, pyruvate => acetyl-CoA (module M00307, complete in this genome):
1) Pyruvate + Thiamin diphosphate => 2-(alpha-Hydroxyethyl)thiamine diphosphate. Pyruvate + Thiamin diphosphate <=> 2-(alpha-Hydroxyethyl)thiamine diphosphate + CO2 (R00014, EC 1.2.4.1). Catalysed by pyruvate dehydrogenase E1 component subunit alpha: GTNG_3138, GTNG_0922; pyruvate dehydrogenase E1 component subunit beta: GTNG_0923, GTNG_3137.
2) 2-(alpha-Hydroxyethyl)thiamine diphosphate + Enzyme N6-(lipoyl)lysine <=> [Dihydrolipoyllysine-residue acetyltransferase] S-acetyldihydrolipoyllysine + Thiamin diphosphate (R03270, EC 1.2.4.1). Catalysed by pyruvate dehydrogenase E1 component subunit alpha: GTNG_3138, GTNG_0922; pyruvate dehydrogenase E1 component subunit beta: GTNG_0923, GTNG_3137.
3) [Dihydrolipoyllysine-residue acetyltransferase] S-acetyldihydrolipoyllysine <=> Acetyl-CoA + Enzyme N6-(dihydrolipoyl)lysine. Acetyl-CoA + Enzyme N6-(dihydrolipoyl)lysine <=> CoA + [Dihydrolipoyllysine-residue acetyltransferase] S-acetyldihydrolipoyllysine (R02569, EC 2.3.1.12). Catalysed by pyruvate dehydrogenase E2 component (dihydrolipoyllysine-residue acetyltransferase): GTNG_3139, GTNG_0619, GTNG_0924.
  Alternative to steps 1-3: Pyruvate => Acetyl-CoA. Pyruvate + CoA + NAD+ <=> Acetyl-CoA + CO2 + NADH + H+ (R00209, EC 1.2.1.104). Catalysed by pyruvate dehydrogenase E1 component subunit alpha: GTNG_3138, GTNG_0922; pyruvate dehydrogenase E1 component subunit beta: GTNG_0923, GTNG_3137; dihydrolipoyl dehydrogenase: GTNG_0925, GTNG_2308; pyruvate dehydrogenase E2 component (dihydrolipoyllysine-residue acetyltransferase): GTNG_3139, GTNG_0619, GTNG_0924. Alternatively: 2 Reduced ferredoxin + Acetyl-CoA + CO2 + 2 H+ <=> 2 Oxidized ferredoxin + Pyruvate + CoA (R01196, EC 1.2.7.1, 1.2.7.11). Catalysed by pyruvate ferredoxin oxidoreductase alpha subunit: porA (GTNG_1717); pyruvate ferredoxin oxidoreductase gamma subunit: porG (GTNG_1718); 2-oxoglutarate/2-oxoacid ferredoxin oxidoreductase subunit alpha: GTNG_1155; 2-oxoglutarate/2-oxoacid ferredoxin oxidoreductase subunit beta: GTNG_1156.
4) Enzyme N6-(dihydrolipoyl)lysine <=> Enzyme N6-(lipoyl)lysine. Reaction R07618 (GTNG_0925, GTNG_2308), as in step 6 of module M00009.

Further reactions:
  Oxaloacetate => Phosphoenolpyruvate. ATP + Oxaloacetate <=> ADP + Phosphoenolpyruvate + CO2 (R00341, EC 4.1.1.49). Catalysed by phosphoenolpyruvate carboxykinase (ATP): GTNG_2751.
  Pyruvate => Oxaloacetate. ATP + Pyruvate + HCO3- <=> ADP + Orthophosphate + Oxaloacetate (R00344, EC 6.4.1.1). Catalysed by pyruvate carboxylase: GTNG_0944.

Compounds on the reference map, across all species:
Pyruvate; Acetyl-CoA; 2-Oxoglutarate; Oxaloacetate; Succinate; Thiamin diphosphate; Phosphoenolpyruvate; Succinyl-CoA; Fumarate; (S)-Malate; Citrate; Isocitrate; cis-Aconitate; 2-(alpha-Hydroxyethyl)thiamine diphosphate; Oxalosuccinate; 3-Carboxy-1-hydroxypropyl-ThPP; Enzyme N6-(lipoyl)lysine; Enzyme N6-(dihydrolipoyl)lysine; [Dihydrolipoyllysine-residue succinyltransferase] S-succinyldihydrolipoyllysine; [Dihydrolipoyllysine-residue acetyltransferase] S-acetyldihydrolipoyllysine

Modules complete in this genome:
  Citrate cycle, first carbon oxidation, oxaloacetate => 2-oxoglutarate (M00010)
  Citrate cycle, second carbon oxidation, 2-oxoglutarate => oxaloacetate (M00011)
  Gluconeogenesis, oxaloacetate => fructose-6P (M00003)
  Citrate cycle (TCA cycle, Krebs cycle) (M00009)
  Pyruvate oxidation, pyruvate => acetyl-CoA (M00307)

Related pathways:
  Glycolysis / Gluconeogenesis; Ascorbate and aldarate metabolism; Fatty acid biosynthesis; Fatty acid degradation; Oxidative phosphorylation; Arginine biosynthesis; Alanine, aspartate and glutamate metabolism; Valine, leucine and isoleucine degradation; Tyrosine metabolism; D-Amino acid metabolism; Glyoxylate and dicarboxylate metabolism
